# Dorso-ventral axis formation - Ursus arctos (brown bear)
KEGG pathway uah04320
Organism: Ursus arctos (brown bear) (Eukaryotes > Animals > Mammals > Carnivora)
Projected from a reference pathway through KEGG orthologs, so not all of it need apply to this organism.
Class: Organismal Systems > Development and regeneration

Interactions and regulation (reference wiring, genes placed by orthology)
* EGFR activates GRB2.
* SOS1/SOS2 binds GRB2.
* KRAS binds GRB2.
* KRAS activates BRAF.
* BRAF phosphorylates MAP2K1.
* MAP2K1 phosphorylates MAPK1/MAPK3.
* MAPK1/MAPK3 phosphorylates ETS1.
* MAPK1/MAPK3 inhibits ETV7/ETV6.

Genes
* SPIRE1 (113245934): spire [K02098]
* SPIRE2 (113252120): spire [K02098]
* PIWIL4 (113259819): piwi-like protein 4 [K02156]
* PIWIL1 (113266864): piwi-like protein 1 [K02156]
* PIWIL2 (113270003): piwi-like protein 2 isoform X1 [K02156]
* FMN2 (113246851): formin 2 [K02184]
* 113248585: neurogenic locus notch homolog protein 1 [K02599]
* NOTCH1 (113248639): neurogenic locus notch homolog protein 1 [K02599]
* CPEB3 (113243165): cytoplasmic polyadenylation element-binding protein 3 isoform X1 [K02602]
* CPEB1 (113263742): cytoplasmic polyadenylation element-binding protein 1 isoform X9 [K02602]
* CPEB4 (113264113): cytoplasmic polyadenylation element-binding protein 4 isoform X1 [K02602]
* CPEB2 (113266689): cytoplasmic polyadenylation element-binding protein 2 isoform X1 [K02602]
* ETS1 (113259875): protein C-ets-1 isoform X2 [K02678]
* SOS1 (113241630): LOW QUALITY PROTEIN: son of sevenless homolog 1 [K03099]
* SOS2 (113266205): son of sevenless homolog 2 isoform X1 [K03099]
* ETV7 (113243859): transcription factor ETV7 [K03211]
* ETV6 (113257879): transcription factor ETV6 isoform X1 [K03211]
* EGFR (113257444): epidermal growth factor receptor isoform X1 [K04361; EC 2.7.10.1]
* GRB2 (113244637): growth factor receptor-bound protein 2 [K04364]
* BRAF (113265167): serine/threonine-protein kinase B-raf isoform X1 [K04365; EC 2.7.11.1]
* MAP2K1 (113240885): dual specificity mitogen-activated protein kinase kinase 1 isoform X1 [K04368; EC 2.7.12.2]
* MAPK1 (113247020): mitogen-activated protein kinase 1 [K04371; EC 2.7.11.24]
* MAPK3 (113267646): LOW QUALITY PROTEIN: mitogen-activated protein kinase 3 [K04371; EC 2.7.11.24]
* KRAS (113257792): GTPase KRas isoform X1 [K07827]
* NOTCH2 (113244432): neurogenic locus notch homolog protein 2 isoform X1 [K20994]
* NOTCH3 (113248714): neurogenic locus notch homolog protein 3 isoform X1 [K20995]
* NOTCH4 (113243767): neurogenic locus notch homolog protein 4 isoform X1 [K20996]
